Organism: Halodesulfovibrio marinisediminis DSM 17456. Proteins placed by automatic annotation (unreviewed entries).

Sub-pathway: L-glutamate 5-semialdehyde from L-glutamate
Step 1 of 2: glutamate 5-kinase (EC 2.7.2.11). Genes: proB (SAMN02745161_1631, A0A1N6G1K9)
  L-glutamate + ATP = L-glutamyl 5-phosphate + ADP [RHEA:14877]
Step 2 of 2: glutamate-5-semialdehyde dehydrogenase (EC 1.2.1.41). Genes: proA (SAMN02745161_0431, A0A1N6DRT3)
  L-glutamate 5-semialdehyde + phosphate + NADP(+) = L-glutamyl 5-phosphate + NADPH + H(+) [RHEA:19541]

Sub-pathway: L-proline from L-glutamate 5-semialdehyde
Step 1 of 1: pyrroline-5-carboxylate reductase (EC 1.5.1.2). Genes: proC (SAMN02745161_0238, A0A1N6DK57)
  L-proline + NAD(+) = (S)-1-pyrroline-5-carboxylate + NADH + 2 H(+) [RHEA:14105]
  L-proline + NADP(+) = (S)-1-pyrroline-5-carboxylate + NADPH + 2 H(+) [RHEA:14109]

Pathway: L-proline biosynthesis (amino-acid biosynthesis) in Halodesulfovibrio marinisediminis DSM 17456.
